Haecon_GEMv03_fromWorm (haecon-GEM): Glycosylphosphatidylinositol (GPI)-anchor biosynthesis
Organism: Haemonchus contortus
27 reactions and 19 genes.

1. MAR08379, EC 2.4.1.198
   PI pool + UDP-N-acetylglucosamine -> H+ + N-acetyl-D-glucosaminylphosphatidylinositol + UDP  (cytosol)
   Genes: (V3C99_005808 and V3C99_008671 and V3C99_010897) or V3C99_003715 or V3C99_013164

2. MAR08380, EC 3.5.1.89
   H2O + N-acetyl-D-glucosaminylphosphatidylinositol -> 6-(alpha-D-glucosaminyl)-1-phosphatidyl-1D-myo-inositol + acetate  (cytosol)
   Genes: V3C99_005291

3. MAR08381, EC 2.3.-.-
   6-(alpha-D-glucosaminyl)-1-phosphatidyl-1D-myo-inositol + palmitoyl-CoA -> CoA + glucosaminyl-acylphosphatidylinositol  (cytosol)
   Genes: V3C99_013072

4. MAR07185, EC 2.4.1.198
   PI pool + UDP-N-acetylglucosamine -> H+ + N-acetyl-D-glucosaminylphosphatidylinositol + UDP  (endoplasmic reticulum)
   Genes: (V3C99_005808 and V3C99_008671 and V3C99_010897) or V3C99_003715 or V3C99_013164

5. MAR07186, EC 3.5.1.89
   H2O + N-acetyl-D-glucosaminylphosphatidylinositol -> 6-(alpha-D-glucosaminyl)-1-phosphatidyl-1D-myo-inositol + acetate  (endoplasmic reticulum)
   Genes: V3C99_005291

6. MAR07187, EC 2.3.-.-
   6-(alpha-D-glucosaminyl)-1-phosphatidyl-1D-myo-inositol + palmitoyl-CoA -> CoA + glucosaminyl-acylphosphatidylinositol  (endoplasmic reticulum)
   Genes: V3C99_013072

7. MAR08383, EC 2.4.1.-
   dolichyl-phosphate-D-mannose + glucosaminyl-acylphosphatidylinositol -> dolichyl-phosphate + H+ + mgacpail heparan sulfate  (endoplasmic reticulum)
   Genes: V3C99_011275

8. MAR08384, EC 2.4.1.-
   dolichyl-phosphate-D-mannose + mgacpail heparan sulfate -> dolichyl-phosphate + H+ + m2gacpail heparan sulfate  (endoplasmic reticulum)
   Genes: V3C99_006206

9. MAR08385, EC 2.4.1.-
   dolichyl-phosphate-D-mannose + m2gacpail heparan sulfate -> dolichyl-phosphate + H+ + m3gacpail heparan sulfate  (endoplasmic reticulum)
   Genes: V3C99_006192

10. MAR08393
   m3gacpail heparan sulfate + PE-LD pool -> 1,2-diacylglycerol-LD-PE pool + em3gacpail heparan sulfate  (endoplasmic reticulum)
   Genes: V3C99_006044 or V3C99_011022

11. MAR08395
   em3gacpail heparan sulfate + PE-LD pool -> 1,2-diacylglycerol-LD-PE pool + emem2gacpail heparan sulfate  (endoplasmic reticulum)
   Genes: V3C99_011022

12. MAR08399, EC 2.7.-.-
   emem2gacpail heparan sulfate + PE-LD pool -> 1,2-diacylglycerol-LD-PE pool + gpi heparan sulfate  (endoplasmic reticulum)
   Genes: V3C99_006125

13. MAR08404
   glycophosphatidylinositol-(GPI)-anchored-protein-precursor + gpi heparan sulfate -> gpi_prot heparan sulfate + gpi_sig  (endoplasmic reticulum)
   Genes: V3C99_001329 and V3C99_002506 and V3C99_006324 and V3C99_006331 and V3C99_009664

14. MAR08405, EC 3.1.-.-
   gpi_prot heparan sulfate + H2O -> dgpi_prot heparan sulfate + H+ + palmitate  (endoplasmic reticulum)
   Genes: V3C99_013957

15. MAR08397, EC 2.7.-.-
   em3gacpail heparan sulfate + PE-LD pool -> 1,2-diacylglycerol-LD-PE pool + em2emgacpail heparan sulfate  (endoplasmic reticulum)
   Genes: V3C99_006125

16. MAR08398
   em2emgacpail heparan sulfate + PE-LD pool -> 1,2-diacylglycerol-LD-PE pool + gpi heparan sulfate  (endoplasmic reticulum)
   Genes: V3C99_011022

17. MAR08402
   em2emgacpail heparan sulfate + glycophosphatidylinositol-(GPI)-anchored-protein-precursor -> em2emgacpail_prot heparan sulfate + gpi_sig  (endoplasmic reticulum)
   Genes: V3C99_001329 and V3C99_002506 and V3C99_006324 and V3C99_006331 and V3C99_009664

18. MAR08403, EC 3.1.-.-
   em2emgacpail_prot heparan sulfate + H2O -> dem2emgacpail_prot heparan sulfate + H+ + palmitate  (endoplasmic reticulum)
   Genes: V3C99_013957

19. MAR08394, EC 2.7.-.-
   m3gacpail heparan sulfate + PE-LD pool -> 1,2-diacylglycerol-LD-PE pool + m2emgacpail heparan sulfate  (endoplasmic reticulum)
   Genes: V3C99_006125

20. MAR08396
   m2emgacpail heparan sulfate + PE-LD pool -> 1,2-diacylglycerol-LD-PE pool + em2emgacpail heparan sulfate  (endoplasmic reticulum)
   Genes: V3C99_006044 or V3C99_011022

21. MAR08406
   glycophosphatidylinositol-(GPI)-anchored-protein-precursor + m3gacpail heparan sulfate -> gpi_sig + m3gacpail_prot heparan sulfate  (endoplasmic reticulum)
   Genes: V3C99_001329 and V3C99_002506 and V3C99_006324 and V3C99_006331 and V3C99_009664

22. MAR08392, EC 2.7.-.-
   m2gacpail heparan sulfate + PE-LD pool -> 1,2-diacylglycerol-LD-PE pool + memgacpail heparan sulfate  (endoplasmic reticulum)
   Genes: V3C99_006125

23. MAR08388, EC 2.4.1.-
   dolichyl-phosphate-D-mannose + memgacpail heparan sulfate -> dolichyl-phosphate + H+ + m2emgacpail heparan sulfate  (endoplasmic reticulum)
   Genes: V3C99_006192

24. MAR08391, EC 2.7.-.-
   mgacpail heparan sulfate + PE-LD pool -> 1,2-diacylglycerol-LD-PE pool + emgacpail heparan sulfate  (endoplasmic reticulum)
   Genes: V3C99_006125

25. MAR08387, EC 2.4.1.-
   dolichyl-phosphate-D-mannose + emgacpail heparan sulfate -> dolichyl-phosphate + H+ + memgacpail heparan sulfate  (endoplasmic reticulum)
   Genes: V3C99_006206

26. MAR08401
   m3emgacpail heparan sulfate + PE-LD pool -> 1,2-diacylglycerol-LD-PE pool + mem2emgacpail heparan sulfate  (endoplasmic reticulum)
   Genes: V3C99_006044 or V3C99_011022

27. MAR08407
   glycophosphatidylinositol-(GPI)-anchored-protein-precursor + mem2emgacpail heparan sulfate -> gpi_sig + mem2emgacpail_prot heparan sulfate  (endoplasmic reticulum)
   Genes: V3C99_001329 and V3C99_002506 and V3C99_006324 and V3C99_006331 and V3C99_009664

Genes: V3C99_005808, V3C99_008671, V3C99_010897, V3C99_003715, V3C99_013164, V3C99_005291, V3C99_013072, V3C99_011275, V3C99_006206, V3C99_006192, V3C99_006125, V3C99_006044, V3C99_011022, V3C99_001329, V3C99_002506, V3C99_006324, V3C99_006331, V3C99_009664, V3C99_013957